MapMan bin: RNA processing > organelle machinery > pre-mRNA splicing > plastidial RNA splicing > group-II intron splicing > basal splicing factor (WTF1)
Species: Trochodendron aralioides
Database: MapMan bin assignment (PLAZA 5.0)
Identifier: 16.11.4.1.1.4
Parent bin: RNA processing > organelle machinery > pre-mRNA splicing > plastidial RNA splicing > group-II intron splicing

Genes assigned to this bin (1):
- TAR636G2230
